Pyridoxal phosphate biosynthesis in Roseomonas gilardii U14-5

Genome GCF_001941945.1 (Alphaproteobacteria); 6 of 8 orthologous groups present.

- PdxB, 4-phosphoerythronate dehydrogenase (COG1052; EC 1.1.1.290): RGI145_RS01160 (WP_075796890.1, 332 aa), RGI145_RS07415 (WP_075797853.1, 312 aa), RGI145_RS10090 (WP_075798224.1, 321 aa), RGI145_RS12240 (WP_075798569.1, 313 aa), RGI145_RS16405 (WP_075799196.1, 315 aa), RGI145_RS17160 (WP_075799320.1, 326 aa), RGI145_RS21935 (WP_075800634.1, 342 aa), RGI145_RS24035 (WP_167668437.1, 316 aa)
  4-phospho-D-erythronate + NAD(+) = (R)-3-hydroxy-2-oxo-4-phosphooxybutanoate + NADH + H(+)
- dxs, Deoxyxylulose-5-phosphate synthase (COG1154; EC 2.2.1.7): RGI145_RS07360 (WP_075797843.1, 643 aa)
  D-glyceraldehyde 3-phosphate + pyruvate + H(+) = 1-deoxy-D-xylulose 5-phosphate + CO2
- pdxA, 4-hydroxy-L-threonine phosphate dehydrogenase PdxA (COG1995; EC 1.1.1.262): RGI145_RS00585 (WP_075796811.1, 340 aa), RGI145_RS08335 (WP_075797983.1, 341 aa), RGI145_RS22050 (WP_075800653.1, 347 aa)
  4-(phosphooxy)-L-threonine + NAD(+) = 3-amino-2-oxopropyl phosphate + CO2 + NADH
- pdxJ, Pyridoxine 5'-phosphate synthase PdxJ (COG0854; EC 2.6.99.2): RGI145_RS08340 (WP_075797984.1, 244 aa)
  3-amino-2-oxopropyl phosphate + 1-deoxy-D-xylulose 5-phosphate = pyridoxine 5'-phosphate + phosphate + 2 H2O + H(+)
- pdxK, Pyridoxal/pyridoxine/pyridoxamine kinase (COG2240; EC 2.7.1.35): RGI145_RS06605 (WP_075797736.1, 282 aa)
  pyridoxal + ATP = pyridoxal 5'-phosphate + ADP + H(+)
- pdxH, Pyridoxine/pyridoxamine 5'-phosphate oxidase (COG0259; EC 1.4.3.5): RGI145_RS07385 (WP_075797847.1, 204 aa), RGI145_RS25420 (WP_075797910.1, 191 aa)
  (1) pyridoxamine 5'-phosphate + O2 + H2O = pyridoxal 5'-phosphate + H2O2 + NH4(+). (2) pyridoxine 5'-phosphate + O2 = pyridoxal 5'-phosphate + H2O2
Not found in this genome: SNZ1 (COG0214), SNZ2 (COG0311)
